Pathway: Fatty acid degradation - Nostoc flagelliforme
KEGG pathway nfl00071
Organism: Nostoc flagelliforme (Prokaryotes > Bacteria > Cyanobacteriota > Nostoc)
Projected from a reference pathway through KEGG orthologs, so not all of it need apply to this organism.
Class: Metabolism > Lipid metabolism

## Reactions
3-Oxohexanoyl-CoA <=> Butanoyl-CoA + Acetyl-CoA. Acetyl-CoA + Butanoyl-CoA <=> CoA + 3-Oxohexanoyl-CoA (R01177, EC 2.3.1.9). Catalysed by acetyl-CoA C-acetyltransferase: COO91_02130.
Acetoacetyl-CoA <=> Acetyl-CoA. 2 Acetyl-CoA <=> CoA + Acetoacetyl-CoA (R00238, EC 2.3.1.9). Catalysed by acetyl-CoA C-acetyltransferase: COO91_02130.
Hexadecanoic acid <=> Palmitoyl-CoA. ATP + Hexadecanoic acid + CoA <=> AMP + Palmitoyl-CoA + Diphosphate (R01280, EC 6.2.1.3). Catalysed by long-chain-fatty-acid---CoA ligase: COO91_02845.
Primary alcohol <=> Aldehyde. Primary alcohol + NAD+ <=> Aldehyde + NADH + H+ (R00623, EC 1.1.1.1). Catalysed by S-(hydroxymethyl)glutathione dehydrogenase / alcohol dehydrogenase: COO91_05194.
Aldehyde <=> Fatty acid. Aldehyde + NAD+ + H2O <=> Fatty acid + NADH + H+ (R00631, EC 1.2.1.3). Catalysed by aldehyde dehydrogenase (NAD+): COO91_02351, COO91_02963.

## Modules complete in this genome
beta-Oxidation, acyl-CoA synthesis (M00086)
